Organism: Candidatus Phycosocius bacilliformis. Proteins placed by automatic annotation (unreviewed entries).

Sub-pathway: UDP from UMP (UMPK route)
Step 1 of 1: UMP kinase (EC 2.7.4.22). Genes: pyrH (PbB2_03050, A0A2P2EE74)
  UMP + ATP = UDP + ADP [RHEA:24400]

Sub-pathway: CTP from UDP
Step 2 of 2: CTP synthase (glutamine hydrolyzing) (EC 6.3.4.2). Genes: pyrG (PbB2_00928, A0A2P2E877)
  UTP + L-glutamine + ATP + H2O = CTP + L-glutamate + ADP + phosphate + 2 H(+) [RHEA:26426]
  UTP + NH4(+) + ATP = CTP + ADP + phosphate + 2 H(+) [RHEA:16597]
  L-glutamine + H2O = L-glutamate + NH4(+) [RHEA:15889]

Pathway: CTP biosynthesis via de novo pathway (pyrimidine metabolism) in Candidatus Phycosocius bacilliformis.
